MapMan bin: Protein modification > acetylation > NatA N-terminal acetylase complex
Species: Triticum turgidum
Database: MapMan bin assignment (PLAZA 5.0)
Identifier: 18.2.1
Parent bin: Protein modification > acetylation
Child terms with annotated genes: Protein modification > acetylation > NatA N-terminal acetylase complex > catalytic component NAA10 (2); Protein modification > acetylation > NatA N-terminal acetylase complex > auxiliary component NAA15 (2)

Protein modification > acetylation > NatA N-terminal acetylase complex > catalytic component NAA10 (2):
TRITD2Bv1G245620, TRITD2Av1G280040

Protein modification > acetylation > NatA N-terminal acetylase complex > auxiliary component NAA15 (2):
TRITD3Bv1G130970 TRITD3Av1G148040
